Propanoate degradation in Pseudomonas protegens CHA0

Class: Organic acid metabolism. Proteins placed by automatic annotation (unreviewed entries).

Member: aconitate hydratase (EC 4.2.1.3); 2-methylisocitrate dehydratase (EC 4.2.1.99). Genes: acnB (PFLCHA0_c26990, A0A2C9ELE3)
  citrate = D-threo-isocitrate [RHEA:10336]
  (2S,3R)-3-hydroxybutane-1,2,3-tricarboxylate = 2-methyl-cis-aconitate + H2O [RHEA:17941]
Member: methylisocitrate lyase (EC 4.1.3.30). Genes: prpB (PFLCHA0_c18920, A0A2C9EJ63)
  (2S,3R)-3-hydroxybutane-1,2,3-tricarboxylate = pyruvate + succinate [RHEA:16809]
Member: 2-methylcitrate dehydratase (EC 4.2.1.79). Genes: prpD (PFLCHA0_c18960, A0A2C9EJC0)
  (2S,3S)-2-methylcitrate = 2-methyl-cis-aconitate + H2O [RHEA:17725]
